A KEGG organism pathway
Organism: Salipiger abyssi (Prokaryotes > Bacteria > Alphaproteobacteria > Salipiger)
Projected from a reference pathway through KEGG orthologs, so not all of it need apply to this organism.

[Reaction sequence 1 (genes listed for only part of it)]
Step 1: L-Glutamate => 4-Aminobutanoate. Reaction R00261. No gene is listed for this step.
Step 2: 4-Aminobutanoate <=> Succinate semialdehyde. 4-Aminobutanoate + 2-Oxoglutarate <=> Succinate semialdehyde + L-Glutamate (R01648, EC 2.6.1.19). Catalysed by 4-aminobutyrate aminotransferase: Ga0080574_TMP440. Alternatively: 4-Aminobutanoate + Pyruvate <=> Succinate semialdehyde + L-Alanine (R10178, EC 2.6.1.96). Catalysed by 4-aminobutyrate---pyruvate transaminase: Ga0080574_TMP1142, Ga0080574_TMP1876.
Step 3: Succinate semialdehyde => Succinate. Succinate semialdehyde + NAD+ + H2O <=> Succinate + NADH + H+ (R00713, EC 1.2.1.16). Catalysed by succinate-semialdehyde dehydrogenase / glutarate-semialdehyde dehydrogenase: Ga0080574_TMP2146, Ga0080574_TMP439, Ga0080574_TMP4956, Ga0080574_TMP813. Alternatively: Succinate semialdehyde + NADP+ + H2O <=> Succinate + NADPH + H+ (R00714, EC 1.2.1.16, 1.2.1.79). Catalysed by succinate-semialdehyde dehydrogenase / glutarate-semialdehyde dehydrogenase: Ga0080574_TMP2146, Ga0080574_TMP439, Ga0080574_TMP4956, Ga0080574_TMP813.

[Further reactions]
  L-Glutamate <=> Ammonia + 2-Oxoglutarate. L-Glutamate + NAD+ + H2O <=> 2-Oxoglutarate + Ammonia + NADH + H+ (R00243, EC 1.4.1.3). Catalysed by glutamate dehydrogenase (NAD(P)+): Ga0080574_TMP3218.
  L-Glutamate <=> Ammonia + 2-Oxoglutarate. L-Glutamate + NADP+ + H2O <=> 2-Oxoglutarate + Ammonia + NADPH + H+ (R00248, EC 1.4.1.13, 1.4.1.3). Catalysed by glutamate dehydrogenase (NAD(P)+): Ga0080574_TMP3218; glutamate synthase (NADPH) large chain: Ga0080574_TMP2894; glutamate synthase (NADPH) small chain: Ga0080574_TMP2896.
  L-Glutamine + 2-Oxoglutarate => L-Glutamate. 2 L-Glutamate + NADP+ <=> L-Glutamine + 2-Oxoglutarate + NADPH + H+ (R00114, EC 1.4.1.13). Catalysed by glutamate synthase (NADPH) large chain: Ga0080574_TMP2894; glutamate synthase (NADPH) small chain: Ga0080574_TMP2896.
  L-Glutamate => L-Glutamine. ATP + L-Glutamate + Ammonia <=> ADP + Orthophosphate + L-Glutamine (R00253, EC 6.3.1.2). Catalysed by glutamine synthetase: Ga0080574_TMP1115, Ga0080574_TMP1391, Ga0080574_TMP1393, Ga0080574_TMP4115, Ga0080574_TMP418, Ga0080574_TMP4713.
  L-Glutamine => Ammonia + L-Glutamate. L-Glutamine + H2O <=> L-Glutamate + Ammonia (R00256, EC 3.5.1.2, 6.3.5.5). Catalysed by carbamoyl-phosphate synthase large subunit: Ga0080574_TMP2404; carbamoyl-phosphate synthase small subunit: Ga0080574_TMP1273; phosphoribosylformylglycinamidine synthase subunit PurQ / glutaminase: Ga0080574_TMP4185.
  L-Glutamine => Carbamoyl phosphate. 2 ATP + L-Glutamine + HCO3- + H2O <=> 2 ADP + Orthophosphate + L-Glutamate + Carbamoyl phosphate (R00575, EC 6.3.5.5). Catalysed by carbamoyl-phosphate synthase large subunit: Ga0080574_TMP2404; carbamoyl-phosphate synthase small subunit: Ga0080574_TMP1273.
  L-Glutamine => D-Glucosamine 6-phosphate. L-Glutamine + D-Fructose 6-phosphate <=> L-Glutamate + D-Glucosamine 6-phosphate (R00768, EC 2.6.1.16). Catalysed by glutamine---fructose-6-phosphate transaminase (isomerizing): Ga0080574_TMP3925.
  L-Glutamine => 5-Phosphoribosylamine. 5-Phosphoribosylamine + Diphosphate + L-Glutamate <=> L-Glutamine + 5-Phospho-alpha-D-ribose 1-diphosphate + H2O (R01072, EC 2.4.2.14). Catalysed by amidophosphoribosyltransferase: Ga0080574_TMP4208.
  (S)-1-Pyrroline-5-carboxylate <=> L-Glutamate. (S)-1-Pyrroline-5-carboxylate + NAD+ + 2 H2O <=> L-Glutamate + NADH + H+ (R00707, EC 1.2.1.88). Catalysed by RHH-type transcriptional regulator, proline utilization regulon repressor / proline dehydrogenase / delta 1-pyrroline-5-carboxylate dehydrogenase: Ga0080574_TMP3370.
  (S)-1-Pyrroline-5-carboxylate <=> L-Glutamate. (S)-1-Pyrroline-5-carboxylate + NADP+ + 2 H2O <=> L-Glutamate + NADPH + H+ (R00708, EC 1.2.1.88). Catalysed by RHH-type transcriptional regulator, proline utilization regulon repressor / proline dehydrogenase / delta 1-pyrroline-5-carboxylate dehydrogenase: Ga0080574_TMP3370.
  Pyruvate => L-Alanine. L-Alanine + NAD+ + H2O <=> Pyruvate + Ammonia + NADH + H+ (R00396, EC 1.4.1.1). Catalysed by alanine dehydrogenase: Ga0080574_TMP3187.
  L-Alanine => Pyruvate. L-Alanine + Glyoxylate <=> Pyruvate + Glycine (R00369, EC 2.6.1.44). Catalysed by alanine-glyoxylate transaminase / serine-glyoxylate transaminase / serine-pyruvate transaminase: Ga0080574_TMP3514.
  L-Aspartate <=> Oxaloacetate. L-Aspartate + 2-Oxoglutarate <=> Oxaloacetate + L-Glutamate (R00355, EC 2.6.1.1). Catalysed by aspartate aminotransferase: Ga0080574_TMP3364; aspartate aminotransferase: Ga0080574_TMP2692.
  L-Aspartate => Oxaloacetate. L-Aspartate + H2O + Oxygen <=> Oxaloacetate + Ammonia + Hydrogen peroxide (R00357, EC 1.4.3.16). Catalysed by L-aspartate oxidase: Ga0080574_TMP274.
  L-Asparagine => L-Aspartate. L-Asparagine + H2O <=> L-Aspartate + Ammonia (R00485, EC 3.5.1.1). Catalysed by L-asparaginase: Ga0080574_TMP3268.
  L-Aspartate => Fumarate. L-Aspartate <=> Fumarate + Ammonia (R00490, EC 4.3.1.1). Catalysed by aspartate ammonia-lyase: Ga0080574_TMP807.
  L-Aspartate <=> D-Aspartate (R00491, EC 5.1.1.13). Catalysed by aspartate racemase: Ga0080574_TMP4251.
  L-Aspartate => N6-(1,2-Dicarboxyethyl)-AMP. GTP + IMP + L-Aspartate <=> GDP + Orthophosphate + N6-(1,2-Dicarboxyethyl)-AMP (R01135, EC 6.3.4.4). Catalysed by adenylosuccinate synthase: Ga0080574_TMP1113.
  N6-(1,2-Dicarboxyethyl)-AMP => Fumarate. N6-(1,2-Dicarboxyethyl)-AMP <=> Fumarate + AMP (R01083, EC 4.3.2.2). Catalysed by adenylosuccinate lyase: Ga0080574_TMP3032.
  L-Aspartate => N-Carbamoyl-L-aspartate. Carbamoyl phosphate + L-Aspartate <=> Orthophosphate + N-Carbamoyl-L-aspartate (R01397, EC 2.1.3.2). Catalysed by aspartate carbamoyltransferase catalytic subunit: Ga0080574_TMP2488.
  L-Aspartate => N-(L-Arginino)succinate. ATP + L-Citrulline + L-Aspartate <=> AMP + Diphosphate + N-(L-Arginino)succinate (R01954, EC 6.3.4.5). Catalysed by argininosuccinate synthase: Ga0080574_TMP2274.
  N-(L-Arginino)succinate => Fumarate. N-(L-Arginino)succinate <=> Fumarate + L-Arginine (R01086, EC 4.3.2.1). Catalysed by argininosuccinate lyase: Ga0080574_TMP2392.

This pathway is Alanine, aspartate and glutamate metabolism - Salipiger abyssi.
KEGG pathway paby00250
Class: Metabolism > Amino acid metabolism
